Organism: Vanilla planifolia
Source: MapMan bin assignment (PLAZA 5.0)

Genes assigned to this bin (1):
- HPP92_016484

MapMan bin: RNA processing > RNA surveillance > exosome complex > EXO9 core complex > component MTR3/RRP41L
Identifier: 16.4.1.1.9
Parent bin: RNA processing > RNA surveillance > exosome complex > EXO9 core complex
